Type IV secretion system in Halococcoides cellulosivorans HArcel1T

Genome GCF_003058365.1 (Euryarchaeota); 2 of 18 orthologous groups present.

- VirB4, Type IV secretion system ATPase VirB4 (COG3451): HARCEL1_RS03230 (WP_233357392.1, 298 aa), HARCEL1_RS12340 (WP_108383880.1, 738 aa)
- VirB11, Type IV secretion system ATPase VirB11/Archaellum biosynthesis ATPase ArlI/FlaI (COG0630): HARCEL1_RS03920 (WP_108381286.1, 586 aa), HARCEL1_RS05565 (WP_233357419.1, 535 aa), HARCEL1_RS07070 (WP_108381853.1, 819 aa), HARCEL1_RS09200 (WP_108382692.1, 555 aa)
Not found in this genome: VirB1 (COG6031), VirB2 (COG3838), VirB3 (COG3702), VirB5 (COG6032), VirB6 (COG3704), VirB7 (COG6033), VirB8 (COG3736), VirB9 (COG3504), VirB10 (COG2948), VirD2 (COG3843), VirD4 (COG3505), VirJ (COG3946), TraF (COG4959), TrbD (COG5268), TrbF (COG3701), TrbL (COG3846)
